Folate biosynthesis - Microcystis viridis
KEGG pathway mvz00790
Organism: Microcystis viridis (Prokaryotes > Bacteria > Cyanobacteriota > Microcystis)
Derived from the reference map by orthology, which does not show that the pathway is active here.
Class: Metabolism > Metabolism of cofactors and vitamins

PreQ1 biosynthesis, GTP => 7-Aminomethyl-7-deazaguanine (module M00988, complete in this genome)
Step 1: GTP => Formamidopyrimidine nucleoside triphosphate. GTP + H2O <=> Formamidopyrimidine nucleoside triphosphate (R00428, EC 3.5.4.16). Catalysed by GTP cyclohydrolase IA: folE_2 (myaer102_55490), folE_1 (myaer102_11110).
Step 2: Formamidopyrimidine nucleoside triphosphate => 2,5-Diaminopyrimidine nucleoside triphosphate. Formamidopyrimidine nucleoside triphosphate + H2O <=> 2,5-Diaminopyrimidine nucleoside triphosphate + Formate (R05046, EC 3.5.4.16). Catalysed by GTP cyclohydrolase IA: folE_2, folE_1.
Step 3: 2,5-Diaminopyrimidine nucleoside triphosphate <=> 2,5-Diamino-6-(5'-triphosphoryl-3',4'-trihydroxy-2'-oxopentyl)-amino-4-oxopyrimidine (R05048, EC 3.5.4.16). Catalysed by GTP cyclohydrolase IA: folE_2, folE_1.
Step 4: 2,5-Diamino-6-(5'-triphosphoryl-3',4'-trihydroxy-2'-oxopentyl)-amino-4-oxopyrimidine => 7,8-Dihydroneopterin 3'-triphosphate. 7,8-Dihydroneopterin 3'-triphosphate + H2O <=> 2,5-Diamino-6-(5'-triphosphoryl-3',4'-trihydroxy-2'-oxopentyl)-amino-4-oxopyrimidine (R04639, EC 3.5.4.16). Catalysed by GTP cyclohydrolase IA: folE_2, folE_1.
Step 5: 7,8-Dihydroneopterin 3'-triphosphate => 6-Carboxy-5,6,7,8-tetrahydropterin. 7,8-Dihydroneopterin 3'-triphosphate + H2O <=> 6-Carboxy-5,6,7,8-tetrahydropterin + Acetaldehyde + Triphosphate (R09959, EC 4.1.2.50). Catalysed by 6-pyruvoyltetrahydropterin/6-carboxytetrahydropterin synthase: myaer102_46140.
Step 6: 6-Carboxy-5,6,7,8-tetrahydropterin => 7-Carboxy-7-carbaguanine. 6-Carboxy-5,6,7,8-tetrahydropterin <=> 7-Carboxy-7-carbaguanine + Ammonia (R10002, EC 4.3.99.3). Catalysed by 7-carboxy-7-deazaguanine synthase: myaer102_02510.
Step 7: 7-Carboxy-7-carbaguanine => 7-Cyano-7-carbaguanine. 2 ATP + Ammonia + 7-Carboxy-7-carbaguanine <=> 2 AMP + 2 Diphosphate + 7-Cyano-7-carbaguanine (R09978, EC 6.3.4.20). Catalysed by 7-cyano-7-deazaguanine synthase: myaer102_02540.
Step 8: 7-Cyano-7-carbaguanine => 7-Aminomethyl-7-carbaguanine. 7-Aminomethyl-7-carbaguanine + 2 NADP+ <=> 7-Cyano-7-carbaguanine + 2 NADPH + 2 H+ (R07605, EC 1.7.1.13). Catalysed by 7-cyano-7-deazaguanine reductase: myaer102_13150.

Molybdenum cofactor biosynthesis, GTP => molybdenum cofactor (module M00880, complete in this genome)
Step 1: GTP => (8S)-3',8-Cyclo-7,8-dihydroguanosine 5'-triphosphate. GTP + S-Adenosyl-L-methionine + Reduced acceptor <=> (8S)-3',8-Cyclo-7,8-dihydroguanosine 5'-triphosphate + 5'-Deoxyadenosine + L-Methionine + Acceptor (R09394, EC 4.1.99.22). Catalysed by GTP 3',8-cyclase: moaA (myaer102_39620).
Step 2: (8S)-3',8-Cyclo-7,8-dihydroguanosine 5'-triphosphate => Precursor Z. (8S)-3',8-Cyclo-7,8-dihydroguanosine 5'-triphosphate + H2O <=> Precursor Z + Diphosphate (R11372, EC 4.6.1.17). Catalysed by cyclic pyranopterin monophosphate synthase: moaC (myaer102_33720).
Step 3: Precursor Z => Molybdopterin. Precursor Z + 2 Thiocarboxy-[sulfur-carrier protein] <=> Molybdopterin + 2 Sulfur-carrier protein (R09395, EC 2.8.1.12). Catalysed by molybdopterin synthase catalytic subunit: moaE (myaer102_42700).
Step 4: Molybdopterin => Adenylated molybdopterin. ATP + Molybdopterin <=> Diphosphate + Adenylated molybdopterin (R09726, EC 2.7.7.75). Catalysed by molybdopterin adenylyltransferase: myaer102_16270.
Step 5: Adenylated molybdopterin => Molybdoenzyme molybdenum cofactor. Adenylated molybdopterin + Molybdate <=> Molybdoenzyme molybdenum cofactor + AMP + H2O (R09735, EC 2.10.1.1). Catalysed by molybdopterin molybdotransferase: moeA (myaer102_32440).

Tetrahydrofolate biosynthesis, GTP => THF (module M00126, partly present)
Step 1: GTP => Formamidopyrimidine nucleoside triphosphate. Reaction R00428 (folE_2, folE_1), as in step 1 of module M00988.
Step 2: Formamidopyrimidine nucleoside triphosphate => 2,5-Diaminopyrimidine nucleoside triphosphate. Reaction R05046 (folE_2, folE_1), as in step 2 of module M00988.
Step 3: 2,5-Diaminopyrimidine nucleoside triphosphate => 2,5-Diamino-6-(5'-triphosphoryl-3',4'-trihydroxy-2'-oxopentyl)-amino-4-oxopyrimidine. Reaction R05048 (folE_2, folE_1), as in step 3 of module M00988.
Step 4: 2,5-Diamino-6-(5'-triphosphoryl-3',4'-trihydroxy-2'-oxopentyl)-amino-4-oxopyrimidine => 7,8-Dihydroneopterin 3'-triphosphate. Reaction R04639 (folE_2, folE_1), as in step 4 of module M00988.
Step 5: 7,8-Dihydroneopterin 3'-triphosphate => Dihydroneopterin phosphate. Reaction R04638. No gene is listed for this step.
Step 6: Dihydroneopterin phosphate => 7,8-Dihydroneopterin. Reaction R04621. No gene is listed for this step.
Step 7: 7,8-Dihydroneopterin => 6-(Hydroxymethyl)-7,8-dihydropterin. 7,8-Dihydroneopterin <=> Glycolaldehyde + 6-(Hydroxymethyl)-7,8-dihydropterin (R03504, EC 4.1.2.25). Catalysed by 7,8-dihydroneopterin aldolase/epimerase/oxygenase: myaer102_37980.
Step 8: 6-(Hydroxymethyl)-7,8-dihydropterin => 6-Hydroxymethyl-7,8-dihydropterin diphosphate. ATP + 6-(Hydroxymethyl)-7,8-dihydropterin <=> AMP + 6-Hydroxymethyl-7,8-dihydropterin diphosphate (R03503, EC 2.7.6.3). Catalysed by 2-amino-4-hydroxy-6-hydroxymethyldihydropteridine diphosphokinase: folK (myaer102_40260).
Step 9: From the product of step 7: 6-(Hydroxymethyl)-7,8-dihydropterin => Dihydropteroate. 6-(Hydroxymethyl)-7,8-dihydropterin + 4-Aminobenzoate <=> Dihydropteroate + H2O (R03066, EC 2.5.1.15). Catalysed by dihydropteroate synthase: folP (myaer102_41380).
Step 10: From the product of step 8: 6-Hydroxymethyl-7,8-dihydropterin diphosphate => Dihydropteroate. 6-Hydroxymethyl-7,8-dihydropterin diphosphate + 4-Aminobenzoate <=> Diphosphate + Dihydropteroate (R03067, EC 2.5.1.15). Catalysed by dihydropteroate synthase: folP.
Step 11: Dihydropteroate => Dihydrofolate. ATP + Dihydropteroate + L-Glutamate <=> ADP + Orthophosphate + Dihydrofolate (R02237, EC 6.3.2.12, 6.3.2.17). Catalysed by dihydrofolate synthase / folylpolyglutamate synthase: folC (myaer102_49570).
Step 12: Dihydrofolate <=> Tetrahydrofolate. Reaction R00936 or R00939. No gene is listed for this step.

Further reactions
* GTP => 2,5-Diamino-6-(5-phospho-D-ribosylamino)pyrimidin-4(3H)-one. GTP + 4 H2O <=> Formate + 2,5-Diamino-6-(5-phospho-D-ribosylamino)pyrimidin-4(3H)-one + 2 Orthophosphate (R00425, EC 3.5.4.25). Catalysed by 3,4-dihydroxy 2-butanone 4-phosphate synthase / GTP cyclohydrolase II: ribA (myaer102_05770), myaer102_01490.
* 7,8-Dihydroneopterin 3'-triphosphate => 6-Pyruvoyltetrahydropterin. 7,8-Dihydroneopterin 3'-triphosphate <=> 6-Pyruvoyltetrahydropterin + Triphosphate (R04286, EC 4.2.3.12). Catalysed by 6-pyruvoyltetrahydropterin/6-carboxytetrahydropterin synthase: myaer102_46140.
* 7,8-Dihydroneopterin => 7,8-Dihydroxanthopterin. 7,8-Dihydroneopterin + Oxygen <=> 7,8-Dihydroxanthopterin + Formate + Glycolaldehyde (R11037, EC 1.13.11.81). Catalysed by 7,8-dihydroneopterin aldolase/epimerase/oxygenase: myaer102_37980.
* 7,8-Dihydroneopterin <=> 7,8-Dihydromonapterin (R11073, EC 5.1.99.8). Catalysed by 7,8-dihydroneopterin aldolase/epimerase/oxygenase: myaer102_37980.
* Tetrahydrofolate <=> THF-L-glutamate. ATP + Tetrahydrofolate + L-Glutamate <=> ADP + Orthophosphate + THF-L-glutamate (R00942, EC 6.3.2.17). Catalysed by dihydrofolate synthase / folylpolyglutamate synthase: folC.
* 4a-Hydroxytetrahydrobiopterin => Dihydrobiopterin. 4a-Hydroxytetrahydrobiopterin <=> Dihydrobiopterin + H2O (R04734, EC 4.2.1.96). Catalysed by 4a-hydroxytetrahydrobiopterin dehydratase: myaer102_14730.
* Molybdoenzyme molybdenum cofactor => Guanylyl molybdenum cofactor. Molybdoenzyme molybdenum cofactor + GTP <=> Guanylyl molybdenum cofactor + Diphosphate (R11581, EC 2.7.7.77). Catalysed by molybdenum cofactor guanylyltransferase: myaer102_11980.
* Chorismate => 4-Amino-4-deoxychorismate. Chorismate + L-Glutamine <=> 4-Amino-4-deoxychorismate + L-Glutamate (R01716, EC 2.6.1.85). Catalysed by para-aminobenzoate synthetase component I: trpE_2 (myaer102_52010).
* 4-Amino-4-deoxychorismate => 4-Aminobenzoate. 4-Amino-4-deoxychorismate <=> 4-Aminobenzoate + Pyruvate (R05553, EC 4.1.3.38). Catalysed by 4-amino-4-deoxychorismate lyase: myaer102_13780.
* THF-polyglutamate <=> THF-polyglutamate. ATP + THF-polyglutamate(n) + L-Glutamate <=> ADP + Orthophosphate + THF-polyglutamate(n+1) (R04241, EC 6.3.2.17). Catalysed by dihydrofolate synthase / folylpolyglutamate synthase: folC.

Modules complete in this genome
* Molybdenum cofactor biosynthesis, GTP => molybdenum cofactor (M00880)
* PreQ1 biosynthesis, GTP => 7-Aminomethyl-7-deazaguanine (M00988)
